Globicatella sp. PHS-GS-PNBC-21-1553

Carbohydrate-active enzymes of this genome, by CAZy family (locus or protein name [GenBank protein]).
Taxonomy ID: 2885764
Lineage: cellular organisms; Bacteria; Bacillati; Bacillota; Bacilli; Lactobacillales; Aerococcaceae; Globicatella; unclassified Globicatella
Glycoside Hydrolases (GH) in 77 proteins; GlycosylTransferases (GT) in 23 proteins; Polysaccharide Lyases (PL) in 2 proteins; Carbohydrate Esterases (CE) in 7 proteins; Carbohydrate-Binding Modules (CBM) in 17 proteins

GH1 (6): LB888_02610 [WPC09148.1]; LB888_02590 [WPC09145.1]; LB888_01885 [WPC09016.1]; LB888_01375 [WPC08926.1]; LB888_01405 [WPC08932.1]; LB888_02480 [WPC09123.1]
GH2 (1): LB888_02995 [WPC09215.1]
GH3 (9): LB888_03775 [WPC09355.1]; LB888_05615 [WPC09669.1]; LB888_01935 [WPC09731.1]; LB888_03060 [WPC09226.1]; LB888_02475 [WPC09122.1]; LB888_03625 [WPC09332.1]; LB888_01960 [WPC09027.1]; LB888_02030 [WPC09040.1]; LB888_03620 [WPC09331.1]
GH4 (1): LB888_01315 [WPC08916.1]
GH8 (1): LB888_03055 [WPC09225.1]
GH13 (8): LB888_05020 [WPC09569.1]; LB888_07105 (fragment) [WPC07842.1]; LB888_09010 [WPC08169.1]; LB888_02250 (PulA) [WPC09079.1]; LB888_07100 (fragment) [WPC07841.1]; LB888_00165 [WPC08712.1]; LB888_04900 (TreC) [WPC09546.1]; LB888_00840 (GlgB) [WPC08836.1]
GH16+CBM4+CBM4+CBM4 (1): LB888_05605 [WPC09667.1]
GH20 (2): LB888_02050 [WPC09044.1]; LB888_01050 [WPC08870.1]
GH23 (1): LB888_04175 [WPC09427.1]
GH27 (1): LB888_05365 [WPC09630.1]
GH28 (1): LB888_05260 (fragment) [WPC09610.1]
GH29 (3): LB888_02025 [WPC09039.1]; LB888_01955 [WPC09026.1]; LB888_02045 [WPC09043.1]
GH31 (2): LB888_07265 [WPC07872.1]; LB888_01970 (YicI) [WPC09029.1]
GH32 (2): LB888_02810 [WPC09179.1]; LB888_09070 [WPC08179.1]
GH35 (1): LB888_01510 [WPC08950.1]
GH36 (3): LB888_07075 [WPC07836.1]; LB888_01905 [WPC09019.1]; LB888_02990 [WPC09214.1]
GH38 (2): LB888_02035 [WPC09041.1]; LB888_01055 [WPC08871.1]
GH39 (1): LB888_03090 [WPC09232.1]
GH42 (2): LB888_01965 [WPC09028.1]; LB888_03520 [WPC09313.1]
GH43 (2): LB888_05405 [WPC09636.1]; LB888_05400 [WPC09635.1]
GH43+CBM91 (2): LB888_05500 (fragment) [WPC09650.1]; LB888_03050 [WPC09224.1]
GH51 (1): LB888_03110 [WPC09236.1]
GH53+CBM61 (1): LB888_03515 [WPC09312.1]
GH67 (1): LB888_05540 (fragment) [WPC09655.1]
GH73 (5): LB888_01445 [WPC08937.1]; LB888_08180 [WPC08022.1]; LB888_08150 [WPC08016.1]; LB888_00415 [WPC08757.1]; LB888_11530 [WPC08601.1]
GH73+CBM50+CBM50+CBM50+CBM50+CBM50+CBM50 (1): LB888_07540 [WPC07923.1]
GH77 (1): LB888_09500 (MalQ) [WPC08256.1]
GH88 (1): LB888_01545 [WPC09725.1]
GH92 (1): LB888_01080 [WPC08876.1]
GH101+CBM32 (1): LB888_01850 [WPC09010.1]
GH105 (2): LB888_05305 [WPC09618.1]; LB888_05230 [WPC09606.1]
GH112 (1): LB888_01830 (GnpA) [WPC09006.1]
GH113 (1): LB888_01930 (fragment) [WPC09023.1]
GH120 (1): LB888_03115 [WPC09237.1]
GH125 (1): LB888_01060 [WPC08872.1]
GH154 (1): LB888_01505 [WPC08949.1]
GH170 (2): LB888_02005 [WPC09036.1]; LB888_01400 [WPC08931.1]
GT2 (7): LB888_03765 [WPC09353.1]; LB888_02385 [WPC09106.1]; LB888_07195 [WPC07858.1]; LB888_11685 [WPC08630.1]; LB888_02150 [WPC09061.1]; LB888_02390 [WPC09107.1]; LB888_10550 [WPC08427.1]
GT4 (6): LB888_07405 [WPC07898.1]; LB888_10530 [WPC08423.1]; LB888_02165 [WPC09063.1]; LB888_03490 (fragment) [WPC09307.1]; LB888_03450 [WPC09300.1]; LB888_00220 [WPC08723.1]
GT5 (1): LB888_00825 (GlgA) [WPC09815.1]
GT8 (1): LB888_02520 [WPC09131.1]
GT28 (1): LB888_11205 [WPC08543.1]
GT35 (1): LB888_09495 (GlgP) [WPC08255.1]
GT51 (3): LB888_11885 [WPC08668.1]; LB888_10710 [WPC08458.1]; LB888_09800 [WPC08311.1]
GTnc (3): LB888_02160 (fragment) [WPC09062.1]; LB888_04600 (fragment) [WPC09506.1]; LB888_04605 (fragment) [WPC09507.1]
PL9 (1): LB888_05330 [WPC09623.1]
PL33 (1): LB888_01550 [WPC08957.1]
CE4 (2): LB888_03030 (fragment) [WPC09221.1]; LB888_03035 (fragment) [WPC09222.1]
CE7 (1): LB888_01890 [WPC09017.1]
CE8 (1): LB888_05270 (fragment) [WPC09612.1]
CE9 (2): LB888_01335 (NagA) [WPC08919.1]; LB888_01795 (NagA) [WPC09000.1]
CE12 (1): LB888_05195 (fragment) [WPC09599.1]
CBM22+GH10+CBM9 (1): LB888_03040 [WPC09223.1]
CBM34+GH13 (1): LB888_07240 [WPC07867.1]
CBM41+CBM41+GH13+CBM41+CBM41+GH13 (1): LB888_00775 [WPC08825.1]
CBM50 (4): LB888_01705 [WPC08984.1]; LB888_10875 [WPC08488.1]; LB888_06995 [WPC07822.1]; LB888_03440 [WPC09298.1]
CBM50+CBM50+CBM50+CBM50+CBM50+CBM50 (2): LB888_06975 [WPC07821.1]; LB888_09780 [WPC08307.1]
CBM50+CBM50+CBM50+CBM50+CBM50+CBM50+CBM50 (1): LB888_02735 [WPC09169.1]